Tyrosine Biosynthesis (PW299670)

Organism: Desulfovibrio piger ATCC 29098
Category: Metabolic
Propagated by homology from PW000806

Reactions among these elements:
1. O-Phosphotyrosine + Water => L-Tyrosine + Phosphate; catalysed by acid phosphatase

Genes in the diagram:
DESPIG_02299

Compounds and other labels in the diagram:
2-iminoacetate; 4-Hydroxyphenylpyruvic acid; 5'-Deoxyadenosine; Carbon dioxide; Chorismate; Hydrogen Ion; L-Glutamic acid; L-Methionine; L-Tyrosine; NAD; NADH; NADP; NADPH; O-Phosphotyrosine; Oxoglutaric acid; p-Cresol; Phosphate; Prephenate; Protein; S-Adenosylmethionine; Thiazole; Water

Summary:
Tyrosine is one of the amino acid used in protein synthesis. The tyrosine biosynthesis pathways is connected with the chorismate biosynthesis pathway. Chorismate biosynthesis produce the chorismate, which can further be converted to prephenate by T-protein. Combined with cofactor, NAD, prephenate has been further converted to 4-Hydroxyphenylpyruvic acid by T-protein with generated NADH and carbon dioxide. Tyrosine aminotransferase catalyzes 4-Hydroxyphenylpyruvic acid to tyrosine, and also converts glutamic acid to oxoglutaric acid. Tyrosine will be further catalyzed into various molecules such as 2-iminoacetate, p-Cresol, 5'Deoxyadenosine and L-Methionine; or it will be exported from cell via the lysine exporter.